Other types of O-glycan biosynthesis - Colletotrichum destructivum
KEGG pathway cdet00514
Organism: Colletotrichum destructivum (Eukaryotes > Fungi > Ascomycetes > Sordariomycetes)
Projected from a reference pathway through KEGG orthologs, so not all of it need apply to this organism.
Class: Metabolism > Glycan biosynthesis and metabolism

Reactions
* Dolichyl phosphate D-mannose + [Protein]-L-serine <=> Dolichyl phosphate + G13027 (R07620, EC 2.4.1.109). Catalysed by dolichyl-phosphate-mannose-protein mannosyltransferase: CDEST_03186 (87939689), CDEST_06321 (87942824), CDEST_14634 (87951134).
* GDP-D-mannose + G13027 <=> GDP + G10737 (R09300, EC 2.4.1.-). Catalysed by alpha 1,2-mannosyltransferase: CDEST_10674 (87947174).
* GDP-D-mannose + G10737 <=> GDP + G10842 (R09301, EC 2.4.1.-). Catalysed by alpha 1,2-mannosyltransferase: CDEST_10674.
